Lipoprotein biosynthesis (diacylglyceryl transfer) in Kribbella antiqua

Class: Protein modification. Proteins placed by automatic annotation (unreviewed entries).

Member: phosphatidylglycerol--prolipoprotein diacylglyceryl transferase (EC 2.5.1.145). Genes: lgt (EV646_101703, A0A4R2J6F6)
  L-cysteinyl-[prolipoprotein] + a 1,2-diacyl-sn-glycero-3-phospho-(1'-sn-glycerol) = an S-1,2-diacyl-sn-glyceryl-L-cysteinyl-[prolipoprotein] + sn-glycerol 1-phosphate + H(+) [RHEA:56712]
